One subsystem of AGORA2 Eubacterium sulci ATCC 35585, a genome-scale metabolic model of Eubacterium sulci ATCC 35585, version 2.01: 9 reactions and 5 genes.

1. acyl-CoA dehydrogenase (Isobutiryl-CoA), EC 1.3.8.1
   2 isobutyryl-CoA(4-) + O2 → 2 2-Methylprop-2-enoyl-CoA + 2 H2O  (cytosol)
   Genes: g.216330.CDS.844 or g.216330.CDS.1493

2. 3-isopropylmalate dehydrogenase (EC 1.1.1.85)
   3-Carboxy-2-hydroxy-4-methylpentanoate + NAD+ ⇌ 3-Carboxy-4-methyl-2-oxopentanoate + H+ + NADH  (cytosol)
   Genes: g.216330.CDS.361 or g.216330.CDS.361

3. 2-Oxo-4-methyl-3-carboxypentanoate decarboxylation, EC 1.1.1.85
   3-Carboxy-4-methyl-2-oxopentanoate + H+ → 4-methyl-2-oxopentanoate + CO2  (cytosol)
   Genes: g.216330.CDS.361

4. L-leucine:NAD+ oxidoreductase(deaminating), EC 1.4.1.9
   H2O + L-leucine + NAD+ ⇌ 4-methyl-2-oxopentanoate + H+ + NADH + Ammonium  (cytosol)

5. 2-oxoisovalerate dehydrogenase (acylating; 4-methyl-2-oxopentaoate), EC 1.2.1.25
   4-methyl-2-oxopentanoate + CoA + NAD+ ⇌ CO2 + Isovaleryl-CoA + NADH  (cytosol)

6. 2-Methylacetyl-CoA thiolase, EC 2.3.1.16
   2-methylacetoacetyl-CoA(4-) + CoA → Acetyl-CoA + Propanoyl-CoA  (cytosol)
   Genes: g.216330.CDS.1178

7. 3-oxoacid CoA-transferase (Succinyl-CoA: acetoacetate), EC 2.8.3.5
   Acetoacetate + Succinyl-CoA ⇌ Acetoacetyl-CoA + Succinate  (cytosol)
   Genes: g.216330.CDS.249 and unknown gene

8. 2-oxoisovalerate dehydrogenase (acylating; 3-methyl-2-oxopentanoate), EC 1.2.1.25
   3-methyl-2-oxopentanoate + CoA + NAD+ → 2-methylbutanoyl-CoA(4-) + CO2 + NADH  (cytosol)

9. (S)-2-methylbutanoyl-CoA:oxygen 2,3-oxidoreductase, EC 1.3.8.1
   2 2-methylbutanoyl-CoA(4-) + O2 → 2 2-methylcrotonoyl-CoA(4-) + 2 H2O  (cytosol)
   Genes: g.216330.CDS.1493 or g.216330.CDS.844

Subsystem: Valine, leucine, and isoleucine metabolism